Homologous recombination - Candidatus Nitrosacidococcus tergens
KEGG pathway ntg03440
Organism: Candidatus Nitrosacidococcus tergens (Prokaryotes > Bacteria > other Gammaproteobacteria > Nitrosacidococcus)
The steps and any description are KEGG's general ones. This genome's genes are matched to them by orthology.
Only part of this genome's gene assignments is listed here.
Class: Genetic Information Processing > Replication and repair

[Genes]
pnp (NSCAC_0579): polyribonucleotide nucleotidyltransferase [K00962; EC 2.7.7.8]
ruvC (NSCAC_1680): crossover junction endodeoxyribonuclease RuvC [K01159; EC 3.1.21.10]
dnaB (NSCAC_0158): replicative DNA helicase [K02314; EC 5.6.2.3]
dnaG (NSCAC_0027): DNA primase [K02316; EC 2.7.7.101]
polA (NSCAC_1388): DNA polymerase I [K02335; EC 2.7.7.7]
dnaE (NSCAC_0791): DNA polymerase III subunit alpha [K02337; EC 2.7.7.7]
dnaN (NSCAC_0001): DNA polymerase III subunit beta [K02338; EC 2.7.7.7]
ssb (NSCAC_1605): single-strand DNA-binding protein [K03111]
NSCAC_1055: putative Nuclease SbcCD subunit C [K03546]
sbcD (NSCAC_1056): DNA repair protein SbcD/Mre11 [K03547]
ruvA (NSCAC_1679): holliday junction DNA helicase RuvA [K03550]
ruvB (NSCAC_1678): holliday junction DNA helicase RuvB [K03551; EC 5.6.2.4]
recA (NSCAC_1103): recombination protein RecA [K03553]
recO (NSCAC_0391): DNA repair protein RecO (recombination protein O) [K03584]
recG (NSCAC_1453): ATP-dependent DNA helicase RecG [K03655; EC 5.6.2.4]
uvrD (NSCAC_1656): ATP-dependent DNA helicase UvrD/PcrA/SRS2 [K03657; EC 5.6.2.4]
priA (NSCAC_0011): primosomal protein N' (replication factor Y) (superfamily II helicase) [K04066; EC 5.6.2.4]
recR (NSCAC_1632): recombination protein RecR [K06187]
recJ (NSCAC_1193): single-stranded-DNA-specific exonuclease [K07462; EC 3.1.-.-]
NSCAC_0203: DNA polymerase III epsilon subunit (modular protein) [K14159; EC 3.1.26.4, 2.7.7.7]
NSCAC_0978: conserved protein of unknown function [K16899; EC 5.6.2.4, 3.1.-.-]
